A KEGG organism pathway
Organism: Methanopyrus kandleri (Prokaryotes > Archaea > Methanobacteriota > Methanopyrus)
Derived from the reference map by orthology, which does not show that the pathway is active here.

Reaction sequence 1
Step 1: CO2 => Formylmethanofuran. Formylmethanofuran + 2 Oxidized ferredoxin + H2O <=> Methanofuran + 2 Reduced ferredoxin + CO2 + 2 H+ (R03015, EC 1.2.7.12). Catalysed by formylmethanofuran dehydrogenase subunit A: fwdA (MK1529); formylmethanofuran dehydrogenase subunit B: fwdB_1 (MK0259), fwdB_2 (MK1527); formylmethanofuran dehydrogenase subunit C: fwdC (MK1530); formylmethanofuran dehydrogenase subunit D: fwdD (MK1526); 4Fe-4S ferredoxin: MK1625; 4Fe-4S ferredoxin: fwdF_1 (MK0307), fwd_F2 (MK0323); 4Fe-4S ferredoxin: fwdG (MK1525).
Step 2: Formylmethanofuran => 5-Formyl-5,6,7,8-tetrahydromethanopterin. Formylmethanofuran + 5,6,7,8-Tetrahydromethanopterin <=> Methanofuran + 5-Formyl-5,6,7,8-tetrahydromethanopterin (R03390, EC 2.3.1.101). Catalysed by formylmethanofuran--tetrahydromethanopterin N-formyltransferase: ftr_1 (MK0116), ftr_2 (MK0816).
Step 3: 5-Formyl-5,6,7,8-tetrahydromethanopterin <=> 5,10-Methenyltetrahydromethanopterin. 5,10-Methenyltetrahydromethanopterin + H2O <=> 5-Formyl-5,6,7,8-tetrahydromethanopterin + H+ (R03464, EC 3.5.4.27). Catalysed by methenyltetrahydromethanopterin cyclohydrolase: mch (MK0625).
Step 4: 5,10-Methenyltetrahydromethanopterin => 5,10-Methylenetetrahydromethanopterin. 5,10-Methylenetetrahydromethanopterin + Coenzyme F420 + H+ <=> 5,10-Methenyltetrahydromethanopterin + Reduced coenzyme F420 (R04456, EC 1.5.98.1). Catalysed by methylenetetrahydromethanopterin dehydrogenase: mtd (MK0011). Alternatively: 5,10-Methenyltetrahydromethanopterin + Hydrogen <=> 5,10-Methylenetetrahydromethanopterin + H+ (R04455, EC 1.12.98.2). Catalysed by 5,10-methenyltetrahydromethanopterin hydrogenase: hmd (MK0013).
Step 5: 5,10-Methylenetetrahydromethanopterin => 5-Methyl-5,6,7,8-tetrahydromethanopterin. 5,10-Methylenetetrahydromethanopterin + Reduced coenzyme F420 <=> 5-Methyl-5,6,7,8-tetrahydromethanopterin + Coenzyme F420 (R04464, EC 1.5.98.2). Catalysed by 5,10-methylenetetrahydromethanopterin reductase: mer (MK0524).
Step 6: 5-Methyl-5,6,7,8-tetrahydromethanopterin + Coenzyme M <=> 2-(Methylthio)ethanesulfonate. 5-Methyl-5,6,7,8-tetrahydromethanopterin + Coenzyme M + 2 Sodium cation(side 1) <=> 5,6,7,8-Tetrahydromethanopterin + 2-(Methylthio)ethanesulfonate + 2 Sodium cation(side 2) (R04347, EC 7.2.1.4). Catalysed by tetrahydromethanopterin S-methyltransferase subunit A: mtrA (MK0660); tetrahydromethanopterin S-methyltransferase subunit B: mtrB (MK0659); tetrahydromethanopterin S-methyltransferase subunit C: mtrC (MK0658); tetrahydromethanopterin S-methyltransferase subunit D: mtrD (MK0657); tetrahydromethanopterin S-methyltransferase subunit E: mtrE (MK0656); tetrahydromethanopterin S-methyltransferase subunit F: mtrF (MK1485); tetrahydromethanopterin S-methyltransferase subunit G: mtrG (MK0661); tetrahydromethanopterin S-methyltransferase subunit H: mtrH (MK0662).
Step 7: 2-(Methylthio)ethanesulfonate + Coenzyme B => Methane + Coenzyme M 7-mercaptoheptanoylthreonine-phosphate heterodisulfide. Coenzyme B + 2-(Methylthio)ethanesulfonate <=> Coenzyme M 7-mercaptoheptanoylthreonine-phosphate heterodisulfide + Methane (R04541, EC 2.8.4.1). Catalysed by methyl-coenzyme M reductase alpha subunit: mcrA (MK0655); methyl-coenzyme M reductase beta subunit: mcrB (MK0651); methyl-coenzyme M reductase gamma subunit: mcrG (MK0654).
Step 8: Coenzyme M 7-mercaptoheptanoylthreonine-phosphate heterodisulfide => Coenzyme B + Coenzyme M. Coenzyme B + Coenzyme M + 2 Oxidized ferredoxin <=> Coenzyme M 7-mercaptoheptanoylthreonine-phosphate heterodisulfide + 2 Reduced ferredoxin + 2 H+ (R11931, EC 1.8.7.3). Catalysed by heterodisulfide reductase subunit A2: hdrA_1 (MK0249), hdrA_2 (MK0265); heterodisulfide reductase subunit B2: hdrB (MK0572); heterodisulfide reductase subunit C2: hdrC (MK0573). Alternatively: Coenzyme B + Coenzyme M + 2 Coenzyme F420 + 2 Reduced ferredoxin + 2 H+ <=> Coenzyme M 7-mercaptoheptanoylthreonine-phosphate heterodisulfide + 2 Reduced coenzyme F420 + 2 Oxidized ferredoxin (R11928, EC 1.8.98.4). Catalysed by heterodisulfide reductase subunit A2: hdrA_1, hdrA_2; heterodisulfide reductase subunit B2: hdrB; heterodisulfide reductase subunit C2: hdrC. Alternatively: Coenzyme B + Coenzyme M + 2 Reduced ferredoxin + 2 H+ <=> Coenzyme M 7-mercaptoheptanoylthreonine-phosphate heterodisulfide + 2 Oxidized ferredoxin + 2 Hydrogen (R11943, EC 1.8.98.5). Catalysed by heterodisulfide reductase subunit A2: hdrA_1, hdrA_2; heterodisulfide reductase subunit B2: hdrB; heterodisulfide reductase subunit C2: hdrC; F420-non-reducing hydrogenase large subunit: MK0178, MK0266; F420-non-reducing hydrogenase iron-sulfur subunit: flpD_1 (MK0268), flpD_2 (MK0627); F420-non-reducing hydrogenase small subunit: MK0179, MK0267. Alternatively: Coenzyme B + Coenzyme M + 2 Reduced ferredoxin + 2 CO2 + 2 H+ <=> Coenzyme M 7-mercaptoheptanoylthreonine-phosphate heterodisulfide + 2 Oxidized ferredoxin + 2 Formate (R11944, EC 1.8.98.6). Catalysed by formate dehydrogenase (coenzyme F420) beta subunit: MK0322; heterodisulfide reductase subunit A2: hdrA_1, hdrA_2; heterodisulfide reductase subunit B2: hdrB; heterodisulfide reductase subunit C2: hdrC; F420-non-reducing hydrogenase iron-sulfur subunit: flpD_1, flpD_2; formate dehydrogenase (coenzyme F420) alpha subunit: MK0321.

Reaction sequence 2
Step 1: 2-Oxoglutarate + Acetyl-CoA => (R)-2-Hydroxybutane-1,2,4-tricarboxylate. Acetyl-CoA + H2O + 2-Oxoglutarate <=> (R)-2-Hydroxybutane-1,2,4-tricarboxylate + CoA (R00271, EC 2.3.3.14). Catalysed by methanogen homocitrate synthase: leuA (MK1209).
Step 2: (R)-2-Hydroxybutane-1,2,4-tricarboxylate => (Z)-But-1-ene-1,2,4-tricarboxylate. (R)-2-Hydroxybutane-1,2,4-tricarboxylate <=> (Z)-But-1-ene-1,2,4-tricarboxylate + H2O (R03444, EC 4.2.1.114). Catalysed by methanogen homoaconitase large subunit: leuC_2 (MK1208); methanogen homoaconitase small subunit: leuD_2 (MK1206).
Step 3: (Z)-But-1-ene-1,2,4-tricarboxylate => Homoisocitrate. Homoisocitrate <=> (Z)-But-1-ene-1,2,4-tricarboxylate + H2O (R04371, EC 4.2.1.114). Catalysed by methanogen homoaconitase large subunit: leuC_2; methanogen homoaconitase small subunit: leuD_2.
- Alternative to steps 2-3: (R)-2-Hydroxybutane-1,2,4-tricarboxylate <=> Homoisocitrate (R09720, EC 4.2.1.114). Catalysed by methanogen homoaconitase large subunit: leuC_2; methanogen homoaconitase small subunit: leuD_2.
Step 4: Homoisocitrate => 2-Oxoadipate. Homoisocitrate + NAD+ <=> 2-Oxoadipate + CO2 + NADH + H+ (R01934, EC 1.1.1.87). Catalysed by methanogen homoisocitrate dehydrogenase: leuB_2 (MK1215).
Step 5: 2-Oxoadipate + Acetyl-CoA => (R)-(Homo)2-citrate. 2-Oxoadipate + Acetyl-CoA + H2O <=> (R)-(Homo)2-citrate + CoA (R08331, EC 2.3.3.-). Catalysed by methanogen homocitrate synthase: leuA.
Step 6: (R)-(Homo)2-citrate => cis-(Homo)2-aconitate. (R)-(Homo)2-citrate <=> cis-(Homo)2-aconitate + H2O (R10392, EC 4.2.1.114). Catalysed by methanogen homoaconitase large subunit: leuC_2; methanogen homoaconitase small subunit: leuD_2.
Step 7: cis-(Homo)2-aconitate => (-)-threo-Iso(homo)2-citrate. cis-(Homo)2-aconitate + H2O <=> (-)-threo-Iso(homo)2-citrate (R10393, EC 4.2.1.114). Catalysed by methanogen homoaconitase large subunit: leuC_2; methanogen homoaconitase small subunit: leuD_2.
- Alternative to steps 6-7: (R)-(Homo)2-citrate <=> (-)-threo-Iso(homo)2-citrate (R10391, EC 4.2.1.114). Catalysed by methanogen homoaconitase large subunit: leuC_2; methanogen homoaconitase small subunit: leuD_2.
Step 8: (-)-threo-Iso(homo)2-citrate => 2-Oxopimelate. (-)-threo-Iso(homo)2-citrate + NAD+ <=> 2-Oxopimelate + CO2 + NADH + H+ (R08214, EC 1.1.1.-). Catalysed by methanogen homoisocitrate dehydrogenase: leuB_2.
Step 9: 2-Oxopimelate + Acetyl-CoA => (R)-(Homo)3-citrate. 2-Oxopimelate + Acetyl-CoA + H2O <=> (R)-(Homo)3-citrate + CoA (R08332, EC 2.3.3.-). Catalysed by methanogen homocitrate synthase: leuA.
Step 10: (R)-(Homo)3-citrate => cis-(Homo)3-aconitate. (R)-(Homo)3-citrate <=> cis-(Homo)3-aconitate + H2O (R10395, EC 4.2.1.114). Catalysed by methanogen homoaconitase large subunit: leuC_2; methanogen homoaconitase small subunit: leuD_2.
Step 11: cis-(Homo)3-aconitate => (-)-threo-Iso(homo)3-citrate. cis-(Homo)3-aconitate + H2O <=> (-)-threo-Iso(homo)3-citrate (R10396, EC 4.2.1.114). Catalysed by methanogen homoaconitase large subunit: leuC_2; methanogen homoaconitase small subunit: leuD_2.
- Alternative to steps 10-11: (R)-(Homo)3-citrate <=> (-)-threo-Iso(homo)3-citrate (R10394, EC 4.2.1.114). Catalysed by methanogen homoaconitase large subunit: leuC_2; methanogen homoaconitase small subunit: leuD_2.
Step 12: (-)-threo-Iso(homo)3-citrate => 2-Oxosuberate. (-)-threo-Iso(homo)3-citrate + NAD+ <=> 2-Oxosuberate + CO2 + NADH + H+ (R08215, EC 1.1.1.-). Catalysed by methanogen homoisocitrate dehydrogenase: leuB_2.

Reaction sequence 3
Step 1: 5-Amino-6-(1-D-ribitylamino)uracil => 5-Amino-5-(4-hydroxybenzyl)-6-(D-ribitylimino)-5,6-dihydrouracil. 5-Amino-6-(1-D-ribitylamino)uracil + L-Tyrosine + S-Adenosyl-L-methionine <=> 5-Amino-5-(4-hydroxybenzyl)-6-(D-ribitylimino)-5,6-dihydrouracil + Iminoglycine + L-Methionine + 5'-Deoxyadenosine (R12161, EC 2.5.1.147). Catalysed by 5-amino-6-(D-ribitylamino)uracil---L-tyrosine 4-hydroxyphenyl transferase: thiH_1 (MK0897).
Step 2: 5-Amino-5-(4-hydroxybenzyl)-6-(D-ribitylimino)-5,6-dihydrouracil => 7,8-Didemethyl-8-hydroxy-5-deazariboflavin. 5-Amino-5-(4-hydroxybenzyl)-6-(D-ribitylimino)-5,6-dihydrouracil + S-Adenosyl-L-methionine <=> 7,8-Didemethyl-8-hydroxy-5-deazariboflavin + Ammonia + L-Methionine + 5'-Deoxyadenosine (R12162, EC 4.3.1.32). Catalysed by 7,8-didemethyl-8-hydroxy-5-deazariboflavin synthase: thiH_2 (MK0898).
Step 3: New starting compound: (2S)-2-Phospholactate => (2S)-Lactyl-2-diphospho-5'-guanosine. (2S)-2-Phospholactate + GTP <=> (2S)-Lactyl-2-diphospho-5'-guanosine + Diphosphate (R09397, EC 2.7.7.68). Catalysed by 2-phospho-L-lactate/phosphoenolpyruvate guanylyltransferase: MK0587.
Step 4: (2S)-Lactyl-2-diphospho-5'-guanosine + 7,8-Didemethyl-8-hydroxy-5-deazariboflavin => Coenzyme F420-0. 7,8-Didemethyl-8-hydroxy-5-deazariboflavin + (2S)-Lactyl-2-diphospho-5'-guanosine <=> Coenzyme F420-0 + GMP (R09398, EC 2.7.8.28). Catalysed by LPPG:FO 2-phospho-L-lactate transferase: MK1489.
Step 5: Coenzyme F420-0 => Coenzyme F420-1. Coenzyme F420-0 + GTP + L-Glutamate <=> Coenzyme F420-1 + GDP + Orthophosphate (R09399, EC 6.3.2.31). Catalysed by coenzyme F420-0:L-glutamate ligase / coenzyme F420-1:gamma-L-glutamate ligase: MK0971.
Step 6: Coenzyme F420-1 => Coenzyme F420. Coenzyme F420-1 + GTP + L-Glutamate <=> Coenzyme F420 + GDP + Orthophosphate (R09400, EC 6.3.2.34). Catalysed by coenzyme F420-0:L-glutamate ligase / coenzyme F420-1:gamma-L-glutamate ligase: MK0971.

Reaction sequence 4 (genes listed for only part of it)
Step 1: Phosphoenolpyruvate => (2R)-O-Phospho-3-sulfolactate. (2R)-O-Phospho-3-sulfolactate <=> Sulfite + Phosphoenolpyruvate (R07476, EC 4.4.1.19). Catalysed by phosphosulfolactate synthase: comA (MK0394).
Step 2: (2R)-O-Phospho-3-sulfolactate => (2R)-3-Sulfolactate. (2R)-O-Phospho-3-sulfolactate + H2O <=> (2R)-3-Sulfolactate + Orthophosphate (R05789, EC 3.1.3.71). Catalysed by 2-phosphosulfolactate phosphatase: comB (MK0138).
Step 3: (2R)-3-Sulfolactate => 3-Sulfopyruvate. (2R)-3-Sulfolactate + NAD+ <=> 3-Sulfopyruvate + NADH + H+ (R07136, EC 1.1.1.337, 1.1.1.37). Catalysed by malate dehydrogenase: mdh (MK1069); L-2-hydroxycarboxylate dehydrogenase (NAD+): comC (MK0392).
Step 4: 3-Sulfopyruvate => Sulfoacetaldehyde. 3-Sulfopyruvate <=> Sulfoacetaldehyde + CO2 (R05774, EC 4.1.1.79). Catalysed by sulfopyruvate decarboxylase subunit alpha: comD (MK0395); sulfopyruvate decarboxylase subunit beta: comE (MK0393).
Step 5: Sulfoacetaldehyde => Coenzyme M. Reaction R09153. No gene is listed for this step.

Reaction sequence 5
Step 1: CO2 <=> CO. CO + H2O + 2 Oxidized ferredoxin <=> CO2 + 2 Reduced ferredoxin + 2 H+ (R07157, EC 1.2.7.4). Catalysed by anaerobic carbon-monoxide dehydrogenase, CODH/ACS complex subunit alpha: cdhA_1 (MK0717), cdhA_1 (MK0719); anaerobic carbon-monoxide dehydrogenase, CODH/ACS complex subunit epsilon: cdhB (MK0718); anaerobic carbon-monoxide dehydrogenase iron sulfur subunit: MK0084; anaerobic carbon-monoxide dehydrogenase catalytic subunit: MK0536.
Step 2: CO => Acetyl-CoA. Acetyl-CoA + 5,6,7,8-Tetrahydromethanopterin <=> CoA + 5-Methyl-5,6,7,8-tetrahydromethanopterin + CO (R09096). Catalysed by acetyl-CoA decarbonylase/synthase, CODH/ACS complex subunit beta: cdhC (MK0720); acetyl-CoA decarbonylase/synthase, CODH/ACS complex subunit delta: cdhD (MK0722); acetyl-CoA decarbonylase/synthase, CODH/ACS complex subunit gamma: cdhE (MK0723). Alternatively: Acetyl-CoA + Tetrahydrosarcinapterin <=> CoA + 5-Methyl-H4SPT + CO (R10219). Catalysed by acetyl-CoA decarbonylase/synthase, CODH/ACS complex subunit beta: cdhC; acetyl-CoA decarbonylase/synthase, CODH/ACS complex subunit delta: cdhD; acetyl-CoA decarbonylase/synthase, CODH/ACS complex subunit gamma: cdhE.

Reaction sequence 6 (genes listed for only part of it)
Step 1: D-Glyceraldehyde 3-phosphate => (5-Formylfuran-3-yl)methyl phosphate. (5-Formylfuran-3-yl)methyl phosphate + Orthophosphate + 2 H2O <=> 2 D-Glyceraldehyde 3-phosphate (R10935, EC 4.2.3.153). Catalysed by (5-formylfuran-3-yl)methyl phosphate synthase: MK1602.
Step 2: (5-Formylfuran-3-yl)methyl phosphate => [5-(Aminomethyl)furan-3-yl]methyl phosphate. Reaction R11038. No gene is listed for this step.
Step 3: [5-(Aminomethyl)furan-3-yl]methyl phosphate => [5-(Aminomethyl)furan-3-yl]methyl diphosphate. [5-(Aminomethyl)furan-3-yl]methyl phosphate + ATP <=> [5-(Aminomethyl)furan-3-yl]methyl diphosphate + ADP (R11039, EC 2.7.4.31). Catalysed by 5-(aminomethyl)-3-furanmethanol phosphate kinase: MK1498.
Step 4: New starting compound: L-Tyrosine => Tyramine. L-Tyrosine <=> Tyramine + CO2 (R00736, EC 4.1.1.25). Catalysed by tyrosine decarboxylase / aspartate 1-decarboxylase: MK1500.
Step 5: Tyramine => gamma-Glutamyltyramine. ATP + Tyramine + L-Glutamate <=> ADP + Orthophosphate + gamma-Glutamyltyramine (R10902, EC 6.3.4.24). Catalysed by tyramine---L-glutamate ligase: MK0114.
Step 6: [5-(Aminomethyl)furan-3-yl]methyl diphosphate + gamma-Glutamyltyramine => (4-{4-[2-(gamma-L-Glutamylamino)ethyl]phenoxymethyl}furan-2-yl)methanamine. [5-(Aminomethyl)furan-3-yl]methyl diphosphate + gamma-Glutamyltyramine <=> (4-{4-[2-(gamma-L-Glutamylamino)ethyl]phenoxymethyl}furan-2-yl)methanamine + Diphosphate (R11040, EC 2.5.1.131). Catalysed by (4-(4-[2-(gamma-L-glutamylamino)ethyl]phenoxymethyl)furan-2-yl)methanamine synthase: MK0113.

Reaction sequence 7 (genes listed for only part of it)
Step 1: 3-Phospho-D-glycerate => 3-Phosphonooxypyruvate. 3-Phospho-D-glycerate + NAD+ <=> 3-Phosphonooxypyruvate + NADH + H+ (R01513, EC 1.1.1.95). Catalysed by D-3-phosphoglycerate dehydrogenase / 2-oxoglutarate reductase: MK0297, MK0319, serA (MK0320).
Step 2: 3-Phosphonooxypyruvate => O-Phospho-L-serine. Reaction R04173. No gene is listed for this step.
Step 3: O-Phospho-L-serine => L-Serine. O-Phospho-L-serine + H2O <=> L-Serine + Orthophosphate (R00582, EC 3.1.3.3). Catalysed by phosphoserine phosphatase: serB (MK0121).

Further reactions
- Glycine => L-Serine. 5,10-Methylenetetrahydrofolate + Glycine + H2O <=> Tetrahydrofolate + L-Serine (R00945, EC 2.1.2.1). Catalysed by glycine hydroxymethyltransferase: glyA (MK0122).
- 2-Phospho-D-glycerate <=> Phosphoenolpyruvate. 2-Phospho-D-glycerate <=> Phosphoenolpyruvate + H2O (R00658, EC 4.2.1.11). Catalysed by enolase 1/2/3: eno (MK1647).
- Phosphoenolpyruvate => Oxaloacetate. Orthophosphate + Oxaloacetate <=> H2O + Phosphoenolpyruvate + CO2 (R00345, EC 4.1.1.31). Catalysed by phosphoenolpyruvate carboxylase: MK0190.
- Oxaloacetate => (S)-Malate. (S)-Malate + NAD+ <=> Oxaloacetate + NADH + H+ (R00342, EC 1.1.1.37). Catalysed by malate dehydrogenase: mdh.
- Glycerone phosphate <=> D-Fructose 1,6-bisphosphate. D-Fructose 1,6-bisphosphate <=> Glycerone phosphate + D-Glyceraldehyde 3-phosphate (R01068, EC 4.1.2.13). Catalysed by fructose 1,6-bisphosphate aldolase/phosphatase: MK0954; fructose-bisphosphate aldolase / 2-amino-3,7-dideoxy-D-threo-hept-6-ulosonate synthase: fbaB (MK1409).
- D-Fructose 1,6-bisphosphate => D-Fructose 6-phosphate. D-Fructose 1,6-bisphosphate + H2O <=> D-Fructose 6-phosphate + Orthophosphate (R00762, EC 3.1.3.11). Catalysed by fructose 1,6-bisphosphate aldolase/phosphatase: MK0954.
- D-Ribulose 5-phosphate + Formaldehyde <=> D-arabino-Hex-3-ulose 6-phosphate (R05338, EC 4.1.2.43). Catalysed by 3-hexulose-6-phosphate synthase: sgbH (MK0153), menG (MK1449).
- D-arabino-Hex-3-ulose 6-phosphate <=> D-Fructose 6-phosphate (R05339, EC 5.3.1.27). Catalysed by 6-phospho-3-hexuloisomerase: MK1663.
- L-Serine => 5,10-Methylenetetrahydromethanopterin. L-Serine + 5,6,7,8-Tetrahydromethanopterin <=> 5,10-Methylenetetrahydromethanopterin + Glycine + H2O (R09099, EC 2.1.2.1). Catalysed by glycine hydroxymethyltransferase: glyA.
- 2-Phospho-D-glycerate <=> 3-Phospho-D-glycerate (R01518, EC 5.4.2.12). Catalysed by 2,3-bisphosphoglycerate-independent phosphoglycerate mutase: MK1193.
- Phosphoenolpyruvate => Enolpyruvoyl-2-diphospho-5'-guanosine. Phosphoenolpyruvate + GTP <=> Enolpyruvoyl-2-diphospho-5'-guanosine + Diphosphate (R12646, EC 2.7.7.105). Catalysed by 2-phospho-L-lactate/phosphoenolpyruvate guanylyltransferase: MK0587.
- Enolpyruvoyl-2-diphospho-5'-guanosine + 7,8-Didemethyl-8-hydroxy-5-deazariboflavin => Dehydro coenzyme F420-0. Enolpyruvoyl-2-diphospho-5'-guanosine + 7,8-Didemethyl-8-hydroxy-5-deazariboflavin <=> GMP + Dehydro coenzyme F420-0 (R12648, EC 2.7.8.28). Catalysed by LPPG:FO 2-phospho-L-lactate transferase: MK1489.
- Formate => CO2. Formate + Coenzyme F420 <=> CO2 + Reduced coenzyme F420 (R10797, EC 1.17.98.3). Catalysed by formate dehydrogenase (coenzyme F420) beta subunit: MK0322; formate dehydrogenase (coenzyme F420) alpha subunit: MK0321.
- Formylmethanofuran => Formate. Formylmethanofuran + H2O <=> Formate + Methanofuran (R08060, EC 1.2.7.12). Catalysed by formylmethanofuran dehydrogenase subunit A: fwdA; formylmethanofuran dehydrogenase subunit B: fwdB_1, fwdB_2; formylmethanofuran dehydrogenase subunit C: fwdC; formylmethanofuran dehydrogenase subunit D: fwdD; 4Fe-4S ferredoxin: MK1625; 4Fe-4S ferredoxin: fwdF_1, fwd_F2; 4Fe-4S ferredoxin: fwdG.
- Links Coenzyme M + 5-Methyl-H4SPT and 2-(Methylthio)ethanesulfonate + Tetrahydrosarcinapterin. 5-Methyl-H4SPT + Coenzyme M + 2 Sodium cation(side 1) <=> Tetrahydrosarcinapterin + 2-(Methylthio)ethanesulfonate + 2 Sodium cation(side 2) (R12291, EC 7.2.1.4). Catalysed by tetrahydromethanopterin S-methyltransferase subunit A: mtrA; tetrahydromethanopterin S-methyltransferase subunit B: mtrB; tetrahydromethanopterin S-methyltransferase subunit C: mtrC; tetrahydromethanopterin S-methyltransferase subunit D: mtrD; tetrahydromethanopterin S-methyltransferase subunit E: mtrE; tetrahydromethanopterin S-methyltransferase subunit F: mtrF; tetrahydromethanopterin S-methyltransferase subunit G: mtrG; tetrahydromethanopterin S-methyltransferase subunit H: mtrH.
- Acetyl-CoA => Pyruvate. 2 Reduced ferredoxin + Acetyl-CoA + CO2 + 2 H+ <=> 2 Oxidized ferredoxin + Pyruvate + CoA (R01196, EC 1.2.7.1). Catalysed by pyruvate ferredoxin oxidoreductase alpha subunit: porA_1 (MK0082); pyruvate ferredoxin oxidoreductase beta subunit: porB_1 (MK0083); pyruvate ferredoxin oxidoreductase delta subunit: porD (MK0081); pyruvate ferredoxin oxidoreductase gamma subunit: porG_1 (MK0080).
- Pyruvate => Phosphoenolpyruvate. ATP + Pyruvate + H2O <=> AMP + Phosphoenolpyruvate + Orthophosphate (R00199, EC 2.7.9.2). Catalysed by pyruvate, water dikinase: ppsA (MK0252).
- Coenzyme F420 => Reduced coenzyme F420. Coenzyme F420 + Hydrogen <=> Reduced coenzyme F420 (R03025, EC 1.12.98.1). Catalysed by coenzyme F420 hydrogenase subunit alpha: MK0537, MK0931, hyaB (MK1202); coenzyme F420 hydrogenase subunit beta: MK0539, MK0929; coenzyme F420 hydrogenase subunit delta: hyaD_2 (MK1624); coenzyme F420 hydrogenase subunit gamma: MK0538, MK0930.
- 5,6,7,8-Tetrahydromethanopterin + Formaldehyde => 5,10-Methylenetetrahydromethanopterin. 5,6,7,8-Tetrahydromethanopterin + Formaldehyde <=> 5,10-Methylenetetrahydromethanopterin + H2O (R08058, EC 4.2.1.147). Catalysed by 5,6,7,8-tetrahydromethanopterin hydro-lyase: MK1275.
- Methylamine => N-Methyl-L-glutamate. Methylamine + L-Glutamate <=> Ammonia + N-Methyl-L-glutamate (R01586, EC 2.1.1.21). Catalysed by methylamine---glutamate N-methyltransferase subunit A: gltB_2 (MK1063); methylamine---glutamate N-methyltransferase subunit B: gltB_3 (MK1064); methylamine---glutamate N-methyltransferase subunit C: gltB_1 (MK0550).

Other genes on the map
- MK1189: ATPase subunit of an ABC-type transport system, contains a duplicated ATPase domain [K00400]
- MK1433: ATPase subunit of an ABC-type transport system, contain duplicated ATPase [K00400]
- mcrC (MK0653): Methyl coenzyme M reductase, subunit C [K03421]
- mcrD (MK0652): Methyl coenzyme M reductase, subunit D [K03422]

Compounds on the reference map, across all species
CO2; Pyruvate; Acetyl-CoA; Acetate; Oxaloacetate; Glycine; Glyoxylate; Formate; L-Serine; Formaldehyde; Phosphoenolpyruvate; L-Tyrosine; D-Fructose 6-phosphate; Tetrahydrofolate; Glycerone phosphate; D-Glyceraldehyde 3-phosphate; Methanol; 5,10-Methylenetetrahydrofolate; (S)-Malate; Hydroxypyruvate; Glycerone; 3-Phospho-D-glycerate; D-Ribulose 5-phosphate; Methylamine; Acetyl phosphate; D-Xylulose 5-phosphate; CO; D-Glycerate; 2-Oxoadipate; D-Fructose 1,6-bisphosphate; Tyramine; Dimethylamine; Trimethylamine; Sulfoacetaldehyde; 2-Phospho-D-glycerate; Methanofuran; Coenzyme F420; Formylmethanofuran; O-Phospho-L-serine; S-Formylglutathione; N-Methyl-L-glutamate; Reduced coenzyme F420; Trimethylamine N-oxide; 5,6,7,8-Tetrahydromethanopterin; 5-Formyl-5,6,7,8-tetrahydromethanopterin; Methane; 3-Phosphonooxypyruvate; Coenzyme M; 2-(Methylthio)ethanesulfonate; 5,10-Methenyltetrahydromethanopterin; L-Malyl-CoA; 5,10-Methylenetetrahydromethanopterin; 5-Methyl-5,6,7,8-tetrahydromethanopterin; Coenzyme B; 5-Amino-6-(1-D-ribitylamino)uracil; Coenzyme M 7-mercaptoheptanoylthreonine-phosphate heterodisulfide; 3-Sulfopyruvate; D-arabino-Hex-3-ulose 6-phosphate; (2R)-O-Phospho-3-sulfolactate; (2R)-3-Sulfolactate; S-(Hydroxymethyl)glutathione; (R)-(Homo)2-citrate; 2-Oxopimelate; 2-Oxosuberate; 7-Oxoheptanoic acid; 7-Mercaptoheptanoic acid; 7-Mercaptoheptanoylthreonine; (-)-threo-Iso(homo)2-citrate; (R)-(Homo)3-citrate; (-)-threo-Iso(homo)3-citrate; 5-Methyl-H4SPT; Tetrahydrosarcinapterin; Coenzyme F420-3; Coenzyme F420-1; Coenzyme F420-0; 7,8-Didemethyl-8-hydroxy-5-deazariboflavin; (2S)-Lactyl-2-diphospho-5'-guanosine; (2S)-2-Phospholactate; cis-(Homo)2-aconitate; cis-(Homo)3-aconitate; gamma-Glutamyltyramine; (5-Formylfuran-3-yl)methyl phosphate; [5-(Aminomethyl)furan-3-yl]methyl phosphate; [5-(Aminomethyl)furan-3-yl]methyl diphosphate; (4-{4-[2-(gamma-L-Glutamylamino)ethyl]phenoxymethyl}furan-2-yl)methanamine; 5-Amino-5-(4-hydroxybenzyl)-6-(D-ribitylimino)-5,6-dihydrouracil; Dehydro coenzyme F420-0; Enolpyruvoyl-2-diphospho-5'-guanosine

Name of this pathway: Methane metabolism - Methanopyrus kandleri
KEGG pathway mka00680
Class: Metabolism > Energy metabolism

Methane is metabolized principally by methanotrophs and methanogens in the global carbon cycle. Methanotrophs consume methane as the only source of carbon, while methanogens produce methane as a metabolic byproduct. Methylotrophs, which are microorganisms that can obtain energy for growth by oxidizing one-carbon compounds, such as methanol and methane, are situated between methanotrophs and methanogens. Methanogens can obtain energy for growth by converting a limited number of substrates to methane under anaerobic conditions. Three types of methanogenic pathways are known: CO2 to methane, methanol to methane, and acetate to methane. Methanogens use 2-mercaptoethanesulfonate (CoM; coenzyme M) as the terminal methyl carrier in methanogenesis and have four enzymes for CoM biosynthesis. Coenzyme B-Coenzyme M heterodisulfide reductase (Hdr), requiring for the final reaction steps of methanogenic pathway, is divided into two types: cytoplasmic HdrABC in most methanogens and membrane-bound HdrED in Methanosarcina species. In methanotrophs and methyltrophs methane is oxidized to form formaldehyde, which is at the diverging point for further oxidation to CO2 for energy source and assimilation for biosynthesis. There are three pathways that convert formaldehyde to C2 or C3 compounds: serine pathway, ribulose monophosphate pathway, and xylulose monophosphate pathway. The first two pathways are found in prokaryotes and the third is found in yeast. As a special case of methylotrophs, various amines can be used as carbon sources in trimethylamine metabolism.

Modules complete in this genome
- Coenzyme M biosynthesis (M00358)
- F420 biosynthesis, archaea (M00378)
- Acetyl-CoA pathway, CO2 => acetyl-CoA (M00422)
- 2-Oxocarboxylic acid chain extension, 2-oxoglutarate => 2-oxoadipate => 2-oxopimelate => 2-oxosuberate (M00608)
- Methanogenesis, CO2 => methane (M00567)

Related pathways
- Glycolysis / Gluconeogenesis; Pentose phosphate pathway; Glycine, serine and threonine metabolism; Lysine biosynthesis; Glyoxylate and dicarboxylate metabolism; Other carbon fixation pathways; Riboflavin metabolism; Folate biosynthesis; Nitrogen metabolism; Sulfur metabolism
